Gravitropism under normal or artificial gravity environments

Organism: Juglans regia
Source: Plant Reactome R-JRE-9826798; GO: gravitropism (GO:0009630)

Inferred computationally, by protein orthology, from the curated rice pathway; names of forms and residue numbers follow that pathway's proteins.

Part of: Responses to stimuli: abiotic stimuli and stresses
Contains the pathways:
- Regulation of seed germination and coleoptile growth under submergence and normal gravity environment
- Root gravitropism
- Shoot gravitropism: development, growth, and architecture of shoot in response to gravity

Members (sub-pathways included) (232): Jr01_02670, Jr01_11650, Jr01_18750, Jr01_24580, Jr02_23820, Jr02_23830, Jr02_23840, Jr02_24740, Jr02_24750, Jr02_24760, Jr03_01290, Jr03_04740, Jr03_20250, Jr03_20260, Jr03_20270, Jr04_11370, Jr04_17900, Jr04_17910, Jr04_17920, Jr04_18770, Jr05_08900, Jr05_10940, Jr05_11570, Jr05_11580, Jr06_00010, Jr06_00020, Jr06_05460, Jr06_05470, Jr06_05480, Jr06_05490, Jr07_04390, Jr07_04400, Jr07_08150, Jr07_09410, Jr07_31820, Jr07_33930, Jr07_33940, Jr07_34780, Jr07_34790, Jr07_34800, Jr08_00880, Jr08_00890, Jr08_05860, Jr08_07830, Jr08_20790, Jr08_22130, Jr08_23070, Jr09_13050, Jr09_13060, Jr10_01540, Jr10_01970, Jr10_02420, Jr10_02430, Jr10_19500, Jr10_19510, Jr10_25640, Jr10_25650, Jr11_01560, Jr11_01570, Jr11_01580, Jr11_03710, Jr11_03720, Jr11_04240, Jr11_17420, Jr11_17430, Jr11_17440, Jr11_21050, Jr11_24110, Jr11_24120, Jr11_29730, Jr11_29740, Jr11_29750, Jr12_20250, Jr13_03300, Jr13_03310, Jr13_03320, Jr13_27780, Jr13_27790, Jr14_02260, Jr14_15410, Jr14_15450, Jr15_03240, Jr15_11440, Jr15_11450, Jr15_11460, Jr16_05350, Jr16_05360, Jr16_05370, Jr16_17280, Jr16_17290, LOC108979107, LOC108979327, LOC108979513, LOC108979965, LOC108981084, LOC108981127, LOC108981346, LOC108981756, LOC108982096, LOC108983205, LOC108983403, LOC108983418, LOC108984284, LOC108984580, LOC108984911, LOC108985965, LOC108986427, LOC108986617, LOC108986927, LOC108987150, LOC108987498, LOC108987558, LOC108987796, LOC108988456, LOC108988615, LOC108988878, LOC108989355, LOC108989484, LOC108989582, LOC108989652, LOC108989693, LOC108989711, LOC108990257, LOC108990343, LOC108990846, LOC108991055, LOC108991095, LOC108991312, LOC108991357, LOC108991700, LOC108991862, LOC108992220, LOC108992254, LOC108992643, LOC108992811, LOC108993288, LOC108993393, LOC108993543, LOC108993644, LOC108993773, LOC108994161, LOC108994163, LOC108994407, LOC108994549, LOC108994795, LOC108994928, LOC108995177, LOC108995355, LOC108995508, LOC108995686, LOC108996639, LOC108996963, LOC108997346, LOC108997479, LOC108997558, LOC108997565, LOC108998057, LOC108998585, LOC108998598, LOC108998614, LOC109000496, LOC109000507, LOC109000742, LOC109001021, LOC109001205, LOC109001629, LOC109002236, LOC109002913, LOC109002933, LOC109003274, LOC109003961, LOC109004072, LOC109004108, LOC109004509, LOC109005079, LOC109005228, LOC109005254, LOC109005366, LOC109005758, LOC109006677, LOC109006819, LOC109006887, LOC109006912, LOC109006947, LOC109007147, LOC109007577, LOC109007591, LOC109007714, LOC109007769, LOC109008101, LOC109008120, LOC109008843, LOC109008846, LOC109008872, LOC109009492, LOC109009674, LOC109009824, LOC109009957, LOC109010131, LOC109010468, LOC109010993, LOC109011061, LOC109011566, LOC109011571, LOC109011804, LOC109011946, LOC109012022, LOC109012289, LOC109012389, LOC109012475, LOC109012573, LOC109012719, LOC109013626, LOC109014004, LOC109014166, LOC109014968, LOC109015585, LOC109015962, LOC109016217, LOC109016534, LOC109018727, LOC109019451, LOC109020336, LOC109020429, LOC109020509, LOC109020625, LOC109020737, LOC109021143, LOC109021188, LOC109021219, LOC109021576, LOC109021705
Oryza sativa Japonica Group genes: CPK13, CPK5, RBOHE, RBOHF